Organism: Cucumis sativus
Source: MapMan bin assignment (MapMan store resource 536)

Genes assigned to this bin (1):
- csav3_1g009910

MapMan bin: Cell division > meiotic recombination > meiotic crossover > FANCM-MHF DNA remodeling complex > component MHF1
Identifier: 13.3.5.4.2
Parent bin: Cell division > meiotic recombination > meiotic crossover > FANCM-MHF DNA remodeling complex
